EMBL GEMs Bordetella petrii DSM 12804: Membrane Lipid Metabolism
Organism: Bordetella petrii DSM 12804
54 reactions and 41 genes.
The model file names no subsystems; reactions are grouped by the subsystem or pathway that their identifiers have in BiGG, VMH, KEGG or MetaCyc, so a group may be only a fragment of its pathway.

1. Acyl-CoA dehydrogenase (butanoyl-CoA) (ACOAD1f), EC 1.3.99.3
   Butanoyl-CoA + FAD <=> Crotonoyl-CoA + FADH2  (cytosol)
   Genes: WP_012247389.1 or WP_012247865.1 or WP_012248824.1 or WP_012249871.1 or WP_012249872.1 or WP_012250308.1 or WP_012250672.1 or WP_041863569.1 or WP_085970246.1

2. 3-hydroxyacyl-CoA dehydratase (3-hydroxybutanoyl-CoA) (ECOAH1), EC 4.2.1.55
   (S)-3-Hydroxybutanoyl-CoA <=> Crotonoyl-CoA + H2O  (cytosol)
   Genes: WP_012247358.1 or WP_012248115.1 or WP_012248229.1 or WP_012249869.1 or WP_012250189.1 or WP_012250310.1 or WP_012250788.1 or WP_012251545.1

3. Acyl-CoA dehydrogenase (hexanoyl-CoA) (ACOAD2f), EC 1.3.99.3
   FAD + Hexanoyl-CoA (n-C6:0CoA) <=> FADH2 + Trans-Hex-2-enoyl-CoA  (cytosol)
   Genes: WP_012247389.1 or WP_012247865.1 or WP_012248824.1 or WP_012249871.1 or WP_012249872.1 or WP_012250308.1 or WP_012250672.1 or WP_041863569.1 or WP_085970246.1

4. 3-hydroxyacyl-CoA dehydratase (3-hydroxyhexanoyl-CoA) (ECOAH2), EC 4.2.1.74
   (S)-3-Hydroxyhexanoyl-CoA <=> H2O + Trans-Hex-2-enoyl-CoA  (cytosol)
   Genes: WP_012247358.1 or WP_012248115.1 or WP_012248229.1 or WP_012250189.1 or WP_012250310.1 or WP_012250788.1 or WP_012251545.1

5. Acyl-CoA dehydrogenase (octanoyl-CoA) (ACOAD3f), EC 1.3.99.3
   FAD + Octanoyl-CoA (n-C8:0CoA) <=> FADH2 + Trans-Oct-2-enoyl-CoA  (cytosol)
   Genes: WP_012247389.1 or WP_012247865.1 or WP_012248824.1 or WP_012249871.1 or WP_012249872.1 or WP_012250308.1 or WP_012250672.1 or WP_085970246.1

6. 3-hydroxyacyl-CoA dehydratase (3-hydroxyoctanoyl-CoA) (ECOAH3), EC 4.2.1.74
   (S)-3-Hydroxyoctanoyl-CoA <=> H2O + Trans-Oct-2-enoyl-CoA  (cytosol)
   Genes: WP_012247358.1 or WP_012248115.1 or WP_012248229.1 or WP_012250189.1 or WP_012250310.1 or WP_012250788.1 or WP_012251545.1

7. Acyl-CoA dehydrogenase (dodecanoyl-CoA) (ACOAD5f), EC 1.3.99.3
   Dodecanoyl-CoA (n-C12:0CoA) + FAD => Trans-Dodec-2-enoyl-CoA + FADH2  (cytosol)
   Genes: WP_012247389.1 or WP_012247865.1 or WP_012248824.1 or WP_012249871.1 or WP_012249872.1 or WP_012250308.1 or WP_012250672.1 or WP_085970246.1

8. 3-hydroxyacyl-CoA dehydratase (3-hydroxydodecanoyl-CoA) (ECOAH5), EC 4.2.1.74
   (S)-3-Hydroxydodecanoyl-CoA <=> Trans-Dodec-2-enoyl-CoA + H2O  (cytosol)
   Genes: WP_012247358.1 or WP_012248229.1 or WP_012250189.1 or WP_012250310.1 or WP_012250788.1 or WP_012251545.1

9. Acyl-CoA dehydrogenase (tetradecanoyl-CoA) (ACOAD6f), EC 1.3.99.3
   FAD + Tetradecanoyl-CoA (n-C14:0CoA) <=> FADH2 + Trans-Tetradec-2-enoyl-CoA  (cytosol)
   Genes: WP_012247389.1 or WP_012247865.1 or WP_012248824.1 or WP_012249871.1 or WP_012249872.1 or WP_012250308.1 or WP_012250672.1 or WP_085970246.1

10. 3-cis-2-trans-enoyl-CoA isomerase (CTECOAI6), EC 5.3.3.8
   Tetradecenoyl-CoA (n-C14:1CoA) <=> Trans-Tetradec-2-enoyl-CoA  (cytosol)
   Genes: WP_012248229.1 or WP_012249042.1 or WP_012250189.1 or WP_012250788.1 or WP_012251545.1

11. 3-hydroxyacyl-CoA dehydratase (3-hydroxytetradecanoyl-CoA) (ECOAH6), EC 4.2.1.74
   (S)-3-Hydroxytetradecanoyl-CoA <=> H2O + Trans-Tetradec-2-enoyl-CoA  (cytosol)
   Genes: WP_012247358.1 or WP_012248115.1 or WP_012248229.1 or WP_012250189.1 or WP_012250310.1 or WP_012250788.1 or WP_012251545.1

12. Acyl-CoA dehydrogenase (octadecanoyl-CoA) (ACOAD8f)
   FAD + Stearoyl-CoA (n-C18:0CoA) <=> FADH2 + Trans-Octadec-2-enoyl-CoA  (cytosol)
   Genes: WP_012247389.1 or WP_012247865.1 or WP_012248824.1 or WP_012249871.1 or WP_012249872.1 or WP_012250308.1 or WP_012250672.1 or WP_085970246.1

13. 3-cis-2-trans-enoyl-CoA isomerase (CTECOAI8), EC 5.3.3.8
   Octadecenoyl-CoA (n-C18:1CoA) <=> Trans-Octadec-2-enoyl-CoA  (cytosol)
   Genes: WP_012248229.1 or WP_012249042.1 or WP_012250189.1 or WP_012250788.1 or WP_012251545.1

14. 3-hydroxyacyl-CoA dehydratase (3-hydroxyoctadecanoyl-CoA) (ECOAH8), EC 4.2.1.134
   (S)-3-Hydroxyoctadecanoyl-CoA <=> H2O + Trans-Octadec-2-enoyl-CoA  (cytosol)
   Genes: WP_012248229.1 or WP_012250189.1 or WP_012250310.1 or WP_012250788.1 or WP_012251545.1

15. 3-cis-2-trans-enoyl-CoA isomerase (CTECOAI7), EC 5.3.3.8
   Hexadecenoyl-CoA (n-C16:1CoA) <=> Trans-Hexadec-2-enoyl-CoA  (cytosol)
   Genes: WP_012248229.1 or WP_012249042.1 or WP_012250189.1 or WP_012250788.1 or WP_012251545.1

16. Acyl-CoA dehydrogenase (hexadecanoyl-CoA) (ACOAD7f), EC 1.3.99.3
   FAD + Palmitoyl-CoA (n-C16:0CoA) <=> FADH2 + Trans-Hexadec-2-enoyl-CoA  (cytosol)
   Genes: WP_012247389.1 or WP_012247865.1 or WP_012248824.1 or WP_012249871.1 or WP_012249872.1 or WP_012250308.1 or WP_012250672.1 or WP_085970246.1

17. 3-hydroxyacyl-CoA dehydratase (3-hydroxyhexadecanoyl-CoA) (ECOAH7), EC 4.2.1.74
   (S)-3-Hydroxyhexadecanoyl-CoA <=> H2O + Trans-Hexadec-2-enoyl-CoA  (cytosol)
   Genes: WP_012247358.1 or WP_012248115.1 or WP_012248229.1 or WP_012250189.1 or WP_012250310.1 or WP_012250788.1 or WP_012251545.1

18. Acetyl-CoA C-acetyltransferase (ACACT1r), EC 2.3.1.9
   2 Acetyl-CoA <=> Acetoacetyl-CoA + CoA  (cytosol)
   Genes: WP_012249103.1 or WP_012249574.1 or WP_012249870.1 or WP_012250188.1 or WP_012250309.1 or WP_012250313.1 or WP_012251070.1 or WP_012251198.1

19. 3-hydroxyacyl-CoA dehydrogenase (acetoacetyl-CoA) (HACD1), EC 1.1.1.35
   Acetoacetyl-CoA + H+ + NADH <=> (S)-3-Hydroxybutanoyl-CoA + NAD+  (cytosol)
   Genes: WP_012248232.1 or WP_012250310.1 or WP_012251353.1

20. 3-hydroxyacyl-CoA dehydrogenase (acetoacetyl-CoA) (HACD1i), EC 1.1.1.35
   (S)-3-Hydroxybutanoyl-CoA + NAD+ => Acetoacetyl-CoA + H+ + NADH  (cytosol)
   Genes: WP_012249042.1 or WP_012249869.1 or WP_012250310.1 or WP_041862897.1

21. 3-ketoacyl-CoA thiolase (KAT1), EC 2.3.1.9
   Acetoacetyl-CoA + CoA => 2 Acetyl-CoA  (cytosol)
   Genes: WP_012247086.1 or WP_012250309.1

22. Acetyl-CoA C-acyltransferase (butanoyl-CoA) (r) (ACACT2r), EC 2.3.1.9
   Acetyl-CoA + Butanoyl-CoA <=> 3-Oxohexanoyl-CoA + CoA  (cytosol)
   Genes: WP_012249103.1 or WP_012250188.1 or WP_012250309.1 or WP_012250313.1 or WP_012251070.1

23. 3-hydroxyacyl-CoA dehydrogenase (3-oxohexanoyl-CoA) (HACD2), EC 1.1.1.35
   3-Oxohexanoyl-CoA + H+ + NADH <=> (S)-3-Hydroxyhexanoyl-CoA + NAD+  (cytosol)
   Genes: WP_012248232.1 or WP_012250310.1 or WP_012250312.1 or WP_012251353.1

24. 3-hydroxyacyl-CoA dehydrogenase (3-oxohexanoyl-CoA) (HACD2i), EC 1.1.1.35
   (S)-3-Hydroxyhexanoyl-CoA + NAD+ => 3-Oxohexanoyl-CoA + H+ + NADH  (cytosol)
   Genes: WP_012249042.1 or WP_012250310.1 or WP_041862897.1

25. Acetyl-CoA C-acyltransferase (hexanoyl-CoA) (r) (ACACT3r), EC 2.3.1.9
   Acetyl-CoA + Hexanoyl-CoA (n-C6:0CoA) <=> 3-Oxooctanoyl-CoA + CoA  (cytosol)
   Genes: WP_012249103.1 or WP_012250188.1 or WP_012250309.1 or WP_012250313.1

26. 3-hydroxyacyl-CoA dehydrogenase (3-oxooctanoyl-CoA) (HACD3), EC 1.1.1.35
   3-Oxooctanoyl-CoA + H+ + NADH <=> (S)-3-Hydroxyoctanoyl-CoA + NAD+  (cytosol)
   Genes: WP_012248232.1 or WP_012250310.1 or WP_012250312.1 or WP_012251353.1

27. 3-hydroxyacyl-CoA dehydrogenase (3-oxooctanoyl-CoA) (HACD3i), EC 1.1.1.35
   (S)-3-Hydroxyoctanoyl-CoA + NAD+ => 3-Oxooctanoyl-CoA + H+ + NADH  (cytosol)
   Genes: WP_012249042.1 or WP_012250310.1 or WP_041862897.1

28. Acetyl-CoA C-acyltransferase (octanoyl-CoA) (r) (ACACT4r), EC 2.3.1.9
   Acetyl-CoA + Octanoyl-CoA (n-C8:0CoA) <=> 3-Oxodecanoyl-CoA + CoA  (cytosol)
   Genes: WP_012249103.1 or WP_012250188.1 or WP_012250309.1 or WP_012250313.1

29. 3-hydroxyacyl-CoA dehydrogenase (3-oxodecanoyl-CoA) (HACD4), EC 1.1.1.35
   3-Oxodecanoyl-CoA + H+ + NADH <=> (S)-3-Hydroxydecanoyl-CoA + NAD+  (cytosol)
   Genes: WP_012248232.1 or WP_012250310.1 or WP_012250312.1 or WP_012251353.1

30. 3-hydroxyacyl-CoA dehydratase (3-hydroxydecanoyl-CoA) (ECOAH4), EC 4.2.1.74
   (S)-3-Hydroxydecanoyl-CoA <=> Trans-Dec-2-enoyl-CoA + H2O  (cytosol)
   Genes: WP_012247358.1 or WP_012248115.1 or WP_012248229.1 or WP_012250189.1 or WP_012250310.1 or WP_012250788.1 or WP_012251545.1

31. Acyl-CoA dehydrogenase (decanoyl-CoA) (ACOAD4f), EC 1.3.99.3
   Decanoyl-CoA (n-C10:0CoA) + FAD <=> Trans-Dec-2-enoyl-CoA + FADH2  (cytosol)
   Genes: WP_012247389.1 or WP_012247865.1 or WP_012248824.1 or WP_012249871.1 or WP_012249872.1 or WP_012250308.1 or WP_012250672.1 or WP_085970246.1

32. 3-hydroxyacyl-CoA dehydrogenase (3-oxodecanoyl-CoA) (HACD4i), EC 1.1.1.35
   (S)-3-Hydroxydecanoyl-CoA + NAD+ => 3-Oxodecanoyl-CoA + H+ + NADH  (cytosol)
   Genes: WP_012249042.1 or WP_012250310.1 or WP_041862897.1

33. Acetyl-CoA C-acyltransferase (dodecanoyl-CoA) (r) (ACACT6r), EC 2.3.1.9
   Acetyl-CoA + Dodecanoyl-CoA (n-C12:0CoA) <=> 3-Oxotetradecanoyl-CoA + CoA  (cytosol)
   Genes: WP_012249103.1 or WP_012250188.1 or WP_012250309.1 or WP_012250313.1

34. 3-hydroxyacyl-CoA dehydrogenase (3-oxotetradecanoyl-CoA) (HACD6), EC 1.1.1.35
   3-Oxotetradecanoyl-CoA + H+ + NADH <=> (S)-3-Hydroxytetradecanoyl-CoA + NAD+  (cytosol)
   Genes: WP_012248232.1 or WP_012250310.1 or WP_012250312.1 or WP_012251353.1

35. 3-hydroxyacyl-CoA dehydrogenase (3-oxotetradecanoyl-CoA) (HACD6i), EC 1.1.1.35
   (S)-3-Hydroxytetradecanoyl-CoA + NAD+ => 3-Oxotetradecanoyl-CoA + H+ + NADH  (cytosol)
   Genes: WP_012249042.1 or WP_012250310.1 or WP_041862897.1

36. Acetyl-CoA C-acyltransferase (tetradecanoyl-CoA) (r) (ACACT7r), EC 2.3.1.9
   Acetyl-CoA + Tetradecanoyl-CoA (n-C14:0CoA) <=> 3-Oxohexadecanoyl-CoA + CoA  (cytosol)
   Genes: WP_012249103.1 or WP_012250188.1 or WP_012250309.1 or WP_012250313.1

37. 3-hydroxyacyl-CoA dehydrogenase (3-oxohexadecanoyl-CoA) (HACD7), EC 1.1.1.35
   3-Oxohexadecanoyl-CoA + H+ + NADH <=> (S)-3-Hydroxyhexadecanoyl-CoA + NAD+  (cytosol)
   Genes: WP_012248232.1 or WP_012250310.1 or WP_012250312.1 or WP_012251353.1

38. 3-hydroxyacyl-CoA dehydrogenase (3-oxohexadecanoyl-CoA) (HACD7i), EC 1.1.1.35
   (S)-3-Hydroxyhexadecanoyl-CoA + NAD+ => 3-Oxohexadecanoyl-CoA + H+ + NADH  (cytosol)
   Genes: WP_012249042.1 or WP_012250310.1 or WP_041862897.1

39. Acetyl-CoA acyltransferase (hexadecanoyl-CoA), (r) (ACACT8r)
   3-Oxooctadecanoyl-CoA + CoA <=> Acetyl-CoA + Palmitoyl-CoA (n-C16:0CoA)  (cytosol)
   Genes: WP_012249103.1 or WP_012250188.1 or WP_012250309.1

40. Acetyl-CoA carboxylase (ACCOAC), EC 6.4.1.2
   Acetyl-CoA + ATP + Bicarbonate => ADP + H+ + Malonyl-CoA + Phosphate  (cytosol)

41. Malonyl-CoA-ACP transacylase (MCOATA), EC 2.3.1.86
   Acyl carrier protein + Malonyl-CoA <=> CoA + Malonyl-[acyl-carrier protein]  (cytosol)
   Genes: WP_012248676.1 or (WP_012248676.1 and WP_012248678.1)

42. Fatty acid biosynthesis (n-C12:0) (C120SN)
   Acetoacetyl-ACP + 14 H+ + 4 Malonyl-[acyl-carrier protein] + 10 NADPH => 4 Acyl carrier protein + 4 CO2 + Dodecanoyl-ACP (n-C12:0ACP) + 5 H2O + 10 NADP+  (cytosol)
   Genes: WP_012247648.1 and WP_012248679.1 and WP_012249433.1 and WP_041862821.1

43. Acetyl-CoA ACP transacylase (ACOATA), EC 2.3.1.86
   Acyl carrier protein + Acetyl-CoA <=> Acetyl-ACP + CoA  (cytosol)
   Genes: WP_012248675.1 or WP_012248679.1 or WP_012251267.1 or WP_012251270.1 or (WP_012248675.1 and WP_012248678.1)

44. Beta-ketoacyl-ACP synthase (KAS14), EC 2.3.1.86
   Acetyl-ACP + H+ + Malonyl-[acyl-carrier protein] => Acyl carrier protein + Acetoacetyl-ACP + CO2  (cytosol)
   Genes: WP_012248675.1 or WP_012248679.1 or WP_012251016.1 or WP_012251267.1 or WP_012251270.1

45. Fatty acid biosynthesis (n-C14:0) (C140SN)
   Acetoacetyl-ACP + 17 H+ + 5 Malonyl-[acyl-carrier protein] + 12 NADPH => 5 Acyl carrier protein + 5 CO2 + 6 H2O + Myristoyl-ACP (n-C14:0ACP) + 12 NADP+  (cytosol)
   Genes: WP_012247648.1 and WP_012248679.1 and WP_012249433.1 and WP_041862821.1

46. Fatty acid biosynthesis (n-C16:0) (C160SN)
   Acetoacetyl-ACP + 20 H+ + 6 Malonyl-[acyl-carrier protein] + 14 NADPH => 6 Acyl carrier protein + 6 CO2 + 7 H2O + 14 NADP+ + Palmitoyl-ACP (n-C16:0ACP)  (cytosol)
   Genes: WP_012247648.1 and WP_012248679.1 and WP_012249433.1 and WP_041862821.1

47. 3-hydroxy-myristoyl-ACP synthesis (KAS16)
   Dodecanoyl-ACP (n-C12:0ACP) + 2 H+ + Malonyl-[acyl-carrier protein] + NADPH => (R)-3-Hydroxytetradecanoyl-[acyl-carrier protein] + Acyl carrier protein + CO2 + NADP+  (cytosol)
   Genes: WP_012248679.1 and WP_041862821.1

48. Beta-ketoacyl-ACP synthase (2) (KAS15), EC 2.3.1.180
   Acetyl-CoA + H+ + Malonyl-[acyl-carrier protein] => Acetoacetyl-ACP + CO2 + CoA  (cytosol)
   Genes: WP_012248675.1 or WP_012248679.1 or WP_012251267.1

49. Malonyl-ACP decarboxylase (MACPD), EC 4.1.1.87
   H+ + Malonyl-[acyl-carrier protein] => Acetyl-ACP + CO2  (cytosol)
   Genes: WP_012248675.1 or WP_012248679.1 or WP_012251016.1 or WP_012251267.1 or WP_012251270.1

50. Acetyl-CoA C-acyltransferase (decanoyl-CoA) (r) (ACACT5r), EC 2.3.1.9
   3-Oxododecanoyl-CoA + CoA => Acetyl-CoA + Decanoyl-CoA (n-C10:0CoA)  (cytosol)
   Genes: WP_012249103.1 or WP_012250188.1 or WP_012250309.1 or WP_012250313.1

51. 3-hydroxyacyl-CoA dehydrogenase (3-oxododecanoyl-CoA) (HACD5), EC 1.1.1.35
   3-Oxododecanoyl-CoA + H+ + NADH <=> (S)-3-Hydroxydodecanoyl-CoA + NAD+  (cytosol)
   Genes: WP_012248232.1 or WP_012250310.1 or WP_012250312.1 or WP_012251353.1

52. 3-hydroxyacyl-CoA dehydrogenase (3-oxododecanoyl-CoA) (HACD5i), EC 1.1.1.35
   (S)-3-Hydroxydodecanoyl-CoA + NAD+ => 3-Oxododecanoyl-CoA + H+ + NADH  (cytosol)
   Genes: WP_012249042.1 or WP_012250310.1 or WP_041862897.1

53. 3-hydroxyacyl-CoA dehydrogenase (3-oxooctadecanoyl-CoA), peroxisomal (HACD8), EC 1.1.1.35
   3-Oxooctadecanoyl-CoA + H+ + NADH <=> (S)-3-Hydroxyoctadecanoyl-CoA + NAD+  (cytosol)
   Genes: WP_012248232.1 or WP_012250310.1 or WP_012251353.1

54. 3-hydroxyacyl-CoA dehydrogenase (3-oxooctadecanoyl-CoA) (HACD8i), EC 1.1.1.35
   (S)-3-Hydroxyoctadecanoyl-CoA + NAD+ => 3-Oxooctadecanoyl-CoA + H+ + NADH  (cytosol)
   Genes: WP_012249042.1 or WP_012250310.1

Genes: WP_012249103.1, WP_012249574.1, WP_012249870.1, WP_012250188.1, WP_012250309.1, WP_012250313.1, WP_012251070.1, WP_012251198.1, WP_012247389.1, WP_012247865.1, WP_012248824.1, WP_012249871.1, WP_012249872.1, WP_012250308.1, WP_012250672.1, WP_041863569.1, WP_085970246.1, WP_012248675.1, WP_012248679.1, WP_012251267.1, WP_012251270.1, WP_012248678.1, WP_012247648.1, WP_012249433.1, WP_041862821.1, WP_012248229.1, WP_012249042.1, WP_012250189.1, WP_012250788.1, WP_012251545.1, WP_012247358.1, WP_012248115.1, WP_012249869.1, WP_012250310.1, WP_012248232.1, WP_012251353.1, WP_041862897.1, WP_012250312.1, WP_012251016.1, WP_012247086.1, WP_012248676.1